Pentose phosphate pathway in Isoptericola variabilis 225

Class: Carbohydrate degradation. Proteins placed by automatic annotation (unreviewed entries).

Sub-pathway: D-glyceraldehyde 3-phosphate and beta-D-fructose 6-phosphate from D-ribose 5-phosphate and D-xylulose 5-phosphate (non-oxidative stage)
Step 2 of 3: transaldolase (EC 2.2.1.2). Genes: tal (Isova_1495, F6FUC8)
  D-sedoheptulose 7-phosphate + D-glyceraldehyde 3-phosphate = D-erythrose 4-phosphate + beta-D-fructose 6-phosphate [RHEA:17053]

Sub-pathway: D-ribulose 5-phosphate from D-glucose 6-phosphate (oxidative stage)
Step 1 of 3: glucose-6-phosphate dehydrogenase (NADP(+)) (EC 1.1.1.49); glucose-6-phosphate dehydrogenase [NAD(P)(+)] (EC 1.1.1.363). Genes: zwf (Isova_1494, F6FUC7)
  D-glucose 6-phosphate + NADP(+) = 6-phospho-D-glucono-1,5-lactone + NADPH + H(+) [RHEA:15841]
Step 2 of 3: 6-phosphogluconolactonase (EC 3.1.1.31). Genes: pgl (Isova_1492, F6FUC5)
  6-phospho-D-glucono-1,5-lactone + H2O = 6-phospho-D-gluconate + H(+) [RHEA:12556]
Step 3 of 3: phosphogluconate dehydrogenase (NADP(+)-dependent, decarboxylating) (EC 1.1.1.44). Genes: Isova_1756 (F6FW33)
  6-phospho-D-gluconate + NADP(+) = D-ribulose 5-phosphate + CO2 + NADPH [RHEA:10116]
